EMBL GEMs Robiginitalea biformata HTCC2501: Exchange and demand reactions
Organism: Robiginitalea biformata HTCC2501
143 reactions.

Boundary reactions, extracellular space, both ways: (S)-Propane-1,2-diol; H2O; 1,4-alpha-D-glucan; 2-Dehydro-D-gluconate; H+; 2-Phosphoglycolate; 3,4-Dihydroxybenzoate; L-Leucine; 3-Methylbutanoic acid; 3-Oxoadipate; 4-Hydroxybenzaldehyde; 4-Hydroxy-benzyl alcohol; L-Alanine; Chloride; 5-Dehydro-D-gluconate; 5-Methylthio-D-ribose; L-Arabinose; L Arabinitol; Acetoacetate; Acetaldehyde; Acetate; Choline; Phosphate; R Acetoin; Adenosine; Ammonium; L-Malate; L-Asparagine; D-Alanine; L-Glutamine; Glycine; L-Arginine; D Arabinose; Fe3+; L-Lysine; Ornithine; L-Aspartate; Arsenite; Arsenate; Potassium; L-Proline; Methanol; Butyrate (n-C4:0); Benzoate; Calcium; Cellulose (n=4 repeating units); Choline sulfate; Citrate; Magnesium; Mn2+; Co2+; Zinc; Formate; CO2; Coprogen; Coprogen unloaded (no Fe(III)); Cu2+; Cu+; O2; L-Glutamate; Cytidine; Diacetyl; Deoxyadenosine; Decanoate (n-C10:0); Deoxycytidine; D-Serine; Deoxyuridine; Celluose (n=500 repeating units, beta-1,4 glc); D-Galacturonate; Ethanolamine; Ethanol; H2; Formaldehyde; Fe2+; Enterochelin; Fe-enterobactin; D-Fructose; D-Galactose; L-Galactonate; Galactitol; Reduced glutathione; D-Gluconate; Beta-1,3/1,4-glucan (Barley, n=1500, Glc beta1->3,4 Glc); Beta-1,3/1,4-glucan (Barley, n=6, Glc beta1->3,4 Glc); Beta-1,3/1,4-glucan (Barley, n=4, Glc beta1->3,4 Glc); D-Glyceraldehyde; Glycolate; Glycogen; Glycerol; 4-Amino-4-deoxy-L-arabinose modified core oligosaccharide lipid A (G. metallireducens, variant 1); 4-Amino-4-deoxy-L-arabinose modified core oligosaccharide lipid A (G. metallireducens, variant 2); Guanine; Carbonic acid; Hydrogen sulfide; Protoheme; 4-Hydroxyphenylacetate; Hypoxanthine; Isobutyrate; L-Idonate; L-Isoleucine; Myo-Inositol; KDO(2)-lipid IV(A); Alpha L Arabinan; Lactose; L-alanine-D-glutamate; L-alanine-L-glutamate; KDO(2)-lipid (A); L-Lactate; Laminaribiose; Laminarin (n=30 repeat units, beta -1,3 glc); Maltoheptaose; NMN; Nitrite; N Ribosylnicotinamide C11H15N2O5; Nitrate; Uridine; Undecaprenyl diphosphate galactose-rhamnose-mannose-abequose-acetyl; Octanoate (n-C8:0); Propionate (n-C3:0); L-Prolinylglycine; Pyridoxine; Pyruvate; UDPglucose; Sulfate; L-Valine; Ribitol; Spermidine; L-Rhamnose; Salmochelin-S4-Fe-III; Salmochelin-S4; Sulfite; Sulfur; D-tartrate; Thiamin; Thymidine; Toluene; Thiosulfate; Xylan (4 backbone units, 1 glcur side chain); D-Xylose; L-Xylulose.
Boundary reactions, cytosol, leaves the system: 5'-deoxyribose; Lipoate (protein bound); Siroheme.